Phytoene biosynthesis in Galbitalea soli

Class: Carotenoid biosynthesis. Proteins placed by automatic annotation (unreviewed entries).

Other members. Genes: G3T37_10910 (A0A7C9PNT7)
